L-kynurenine degradation in Hymenobacter ginkgonis

Class: Amino-acid degradation. Proteins placed by automatic annotation (unreviewed entries).

Sub-pathway: L-alanine and anthranilate from L-kynurenine
Step 1 of 1: kynureninase (EC 3.7.1.3). Genes: kynU (GO988_08800, A0A7K1TDL2)
  L-kynurenine + H2O = anthranilate + L-alanine + H(+) [RHEA:16813]
  3-hydroxy-L-kynurenine + H2O = 3-hydroxyanthranilate + L-alanine + H(+) [RHEA:25143]
